GMP biosynthesis in Neisseria animaloris

Class: Purine metabolism. Proteins placed by automatic annotation (unreviewed entries).

Sub-pathway: GMP from XMP (L-Gln route)
Step 1 of 1: GMP synthase (glutamine-hydrolyzing) (EC 6.3.5.2). Genes: guaA (NCTC12227_00642, A0A448UAL3)
  XMP + L-glutamine + ATP + H2O = GMP + L-glutamate + AMP + diphosphate + 2 H(+) [RHEA:11680]
